erythropoietic porphyria pathway
Chlorocebus sabaeus, Rat Genome Database Pathway Ontology annotations

An autosomal recessive condition due to defects in the uroporphyrinogen III synthase gene.

Identifier: PW:0002216
Synonyms: erythropoietic porphyria disease pathway
Parent terms: is a porphyria pathway
Evidence codes: ISO sequence orthology

Genes annotated directly: ISO from SMPDB (14):
- UROS (uroporphyrinogen III synthase)
- ALAS1 (5'-aminolevulinate synthase 1)
- BLVRA (biliverdin reductase A)
- FTMT (ferritin mitochondrial)
- PPOX (protoporphyrinogen oxidase)
- COX10 (cytochrome c oxidase assembly factor heme A:farnesyltransferase COX10)
- FECH (ferrochelatase)
- UROD (uroporphyrinogen decarboxylase)
- HMOX1 (heme oxygenase 1)
- ALAD (aminolevulinate dehydratase)
- CPOX (coproporphyrinogen oxidase)
- HMBS (hydroxymethylbilane synthase)
- COX15 (cytochrome c oxidase assembly factor COX15)
- LOC103246928 (beta-glucuronidase)
